One subsystem of Gut microbiome atlas model msp_0675, a genome-scale metabolic model of Sutterella sp. CAG:521 (metagenomic species pangenome msp_0675): 14 reactions.
The model file names no subsystems; reactions are grouped by the subsystem or pathway that their identifiers have in BiGG, VMH, KEGG or MetaCyc, so a group may be only a fragment of its pathway.

- 2-Phospho-D-glycerate <-> H2O + Phosphoenolpyruvate in the cytosol. 2-Phospho-D-glycerate hydro-lyase (EC 4.2.1.11), no gene assigned.
- NAD + Ethanol <-> NADH + H+ + Acetaldehyde in the cytosol. Ethanol:NAD+ oxidoreductase (EC 1.1.1.1, 1.1.1.71), no gene assigned.
- H2O + NAD + Acetaldehyde -> NADH + Acetate + 2 H+ in the cytosol. Acetaldehyde:NAD+ oxidoreductase (EC 1.2.1.3, 1.2.1.5), no gene assigned.
- Glucose-1-phosphate <-> D-glucose-6-phosphate in the cytosol. alpha-D-Glucose 1-phosphate 1,6-phosphomutase (EC 5.4.2.2, 5.4.2.5), no gene assigned.
- D-glucose-6-phosphate <-> beta-D-Glucose 6-phosphate in the cytosol. alpha-D-Glucose 6-phosphate ketol-isomerase (EC 5.1.3.15, 5.3.1.9), no gene assigned.
- beta-D-Glucose 6-phosphate <-> D-fructose-6-phosphate in the cytosol. beta-D-Glucose 6-phosphate ketol-isomerase (EC 5.3.1.9), no gene assigned.
- Glyceraldehyde3-phosphate <-> Glycerone-phosphate in the cytosol. D-Glyceraldehyde-3-phosphate ketol-isomerase (EC 5.3.1.1), no gene assigned.
- NAD + Phosphate + Glyceraldehyde3-phosphate <-> NADH + 1,3-Bisphospho-D-glycerate in the cytosol. D-Glyceraldehyde-3-phosphate:NAD+ oxidoreductase(phosphorylating) (EC 1.2.1.12, 1.2.1.13, 1.2.1.59), no gene assigned.
- ADP + 1,3-Bisphospho-D-glycerate -> ATP + H+ + 3-Phosphoglycerate in the cytosol. ATP:3-phospho-D-glycerate 1-phosphotransferase (EC 2.7.2.3), no gene assigned.
- 2-Phospho-D-glycerate <-> 3-Phosphoglycerate in the cytosol. 2-Phospho-D-glycerate 2,3-phosphomutase (EC 5.4.2.1, 5.4.2.4), no gene assigned.
- D-Glucose + H+ + Protein N-pros-phosphohistidine -> D-glucose-6-phosphate + Protein histidine in the cytosol. Protein-N(pai)-phosphohistidine:sugar N(pai)-phosphotransferase (EC 2.7.1.69), no gene assigned.
- H+ + Salicin + Protein N-pros-phosphohistidine -> Salicin-6P + Protein histidine in the cytosol. Protein-N(pai)-phosphohistidine:sugar N(pai)-phosphotransferase (EC 2.7.1.69), no gene assigned.
- H+ + Ursin + Protein N-pros-phosphohistidine -> Arbutin-6P + Protein histidine in the cytosol. Protein-N(pai)-phosphohistidine:sugar N(pai)-phosphotransferase (EC 2.7.1.69), no gene assigned.
- CoA + Pyruvate + 2 Oxidizedferredoxin -> CO2 + Acetyl-CoA + 2 H+ + 2 Reducedferredoxin in the cytosol. pyruvate:ferredoxin 2-oxidoreductase (CoA-acetylating) (EC 1.2.7.1), no gene assigned.

Subsystem: Glycolysis / Gluconeogenesis